AMP biosynthesis via salvage pathway in Zemynaea arenosa

Class: Purine metabolism. Proteins placed by automatic annotation (unreviewed entries).

Sub-pathway: AMP from ADP
Step 1 of 1: adenylate kinase (EC 2.7.4.3). Genes: adk (E4L96_15715, A0A4Y9S9I7)
  AMP + ATP = 2 ADP [RHEA:12973]
